EMBL GEMs Spirochaeta africana DSM 8902: Pentose phosphate pathway
Organism: Spirochaeta africana DSM 8902
13 reactions and 14 genes.
The model file names no subsystems; reactions are grouped by the subsystem or pathway that their identifiers have in BiGG, VMH, KEGG or MetaCyc, so a group may be only a fragment of its pathway.

- D-Glucose 6-phosphate + NADP+ ⇌ 6-phospho-D-glucono-1,5-lactone + H+ + NADPH in the cytosol. Glucose 6-phosphate dehydrogenase (EC 1.1.1.49), encoded by WP_014454305.1.
- 6-phospho-D-glucono-1,5-lactone + H2O → 6-Phospho-D-gluconate + H+ in the cytosol. 6-phosphogluconolactonase (EC 3.1.1.31), encoded by WP_014454401.1.
- 6-Phospho-D-gluconate → 2-Dehydro-3-deoxy-D-gluconate 6-phosphate + H2O in the cytosol. 6-phosphogluconate dehydratase (EC 4.2.1.12), no gene assigned.
- 2-Dehydro-3-deoxy-D-gluconate 6-phosphate → Glyceraldehyde 3-phosphate + Pyruvate in the cytosol. 2-dehydro-3-deoxy-phosphogluconate aldolase (EC 4.1.2.55), encoded by WP_014455892.1.
- Alpha-D-Ribose 5-phosphate + D-Xylulose 5-phosphate ⇌ Glyceraldehyde 3-phosphate + Sedoheptulose 7-phosphate in the cytosol. Transketolase (EC 2.2.1.1), encoded by WP_014456762.1 or (WP_014454233.1 and WP_014454234.1).
- D-Erythrose 4-phosphate + D-Xylulose 5-phosphate ⇌ D-Fructose 6-phosphate + Glyceraldehyde 3-phosphate in the cytosol. Transketolase (EC 2.2.1.1), encoded by WP_014456762.1 or (WP_014454233.1 and WP_014454234.1).
- ATP + Sedoheptulose 7-phosphate → ADP + H+ + Sedoheptulose 1,7-bisphosphate in the cytosol. Phosphofructokinase (s7p) (EC 2.7.1.11), encoded by WP_014454582.1 or WP_014455241.1.
- Sedoheptulose 1,7-bisphosphate ⇌ Dihydroxyacetone phosphate + D-Erythrose 4-phosphate in the cytosol. Sedoheptulose 1,7-bisphosphate D-glyceraldehyde-3-phosphate-lyase (EC 4.1.2.13), encoded by WP_041396962.1.
- 6-Phospho-D-gluconate + NADP+ → CO2 + NADPH + D-Ribulose 5-phosphate in the cytosol. Phosphogluconate dehydrogenase (EC 1.1.1.44), encoded by WP_014455331.1.
- D-Ribulose 5-phosphate ⇌ D-Xylulose 5-phosphate in the cytosol. Ribulose 5-phosphate 3-epimerase (EC 5.1.3.1), encoded by WP_041397854.1.
- Alpha-D-Ribose 5-phosphate ⇌ D-Ribulose 5-phosphate in the cytosol. Ribose-5-phosphate isomerase (EC 5.3.1.6), encoded by WP_014454235.1 or WP_041397473.1.
- D-Glucose 6-phosphate ⇌ Beta D glucose 6 phosphate in the cytosol. Glucose 6 phosphate isomerase (EC 5.3.1.9), encoded by WP_014454297.1.
- NADP+ + Beta D glucose 6 phosphate → 6-phospho-D-glucono-1,5-lactone + H+ + NADPH in the cytosol. Beta-D-Glucose-6-phosphate NADP+ 1-oxoreductase (EC 1.1.1.49), encoded by WP_014454305.1.

Genes: WP_014455892.1, WP_041396962.1, WP_014454305.1, WP_014454297.1, WP_014455331.1, WP_014454582.1, WP_014455241.1, WP_014454401.1, WP_041397854.1, WP_014454235.1, WP_041397473.1, WP_014456762.1, WP_014454233.1, WP_014454234.1